Guanine degradation in Gigaspora rosea

Class: Purine metabolism. Proteins placed by automatic annotation (unreviewed entries).

Sub-pathway: xanthine from guanine
Step 1 of 1: guanine deaminase (EC 3.5.4.3). Genes: C2G38_2196773 (A0A397V3F3)
  guanine + H2O + H(+) = xanthine + NH4(+) [RHEA:14665]
